Organism: Oceanotoga DSM 15011, genome GCF_025837015.1 (Thermotogota); 1 of 3 orthologous groups of one pathway present.

- LplA, Lipoate-protein ligase A (COG0095; EC 6.3.1.20): OF820_RS04890 (WP_109604302.1, 256 aa), OF820_RS09900 (WP_318842111.1, 262 aa)
Not found in this genome: LipA (COG0320), LipB (COG0321)

Pathway or system: Lipoate biosynthesis.
